Organism: Gelidibacter gilvus. Proteins placed by automatic annotation (unreviewed entries).

Member: UDP-glucose--hexose-1-phosphate uridylyltransferase (EC 2.7.7.12). Genes: ESZ48_02630 (A0A4Q0XLQ6)
  alpha-D-galactose 1-phosphate + UDP-alpha-D-glucose = alpha-D-glucose 1-phosphate + UDP-alpha-D-galactose [RHEA:13989]
Member: UDP-glucose 4-epimerase (EC 5.1.3.2). Genes: galE (ESZ48_03930, A0A4Q0XKT1)
  UDP-alpha-D-glucose = UDP-alpha-D-galactose [RHEA:22168]

Pathway: galactose metabolism (carbohydrate metabolism) in Gelidibacter gilvus.
